Natronorubrum bangense JCM 10635
================================

Carbohydrate-active enzymes of this genome, by CAZy family (locus or protein name [GenBank protein]).
Taxonomy ID: 61858
Lineage: cellular organisms; Archaea; Methanobacteriati; Methanobacteriota; Stenosarchaea group; Halobacteria; Halobacteriales; Natrialbaceae; Natronorubrum
Glycoside Hydrolases (GH) in 5 proteins; GlycosylTransferases (GT) in 31 proteins

GH15
  DV706_11040 [QCC54954.1]
GH18
  DV706_00205 (fragment) [QCC53039.1]
  DV706_00185 [QCC53035.1]
  DV706_17065 (fragment) [QCC56268.1]
  DV706_17085 [QCC56272.1]
GT2
  DV706_02535 [QCC53457.1]
  DV706_00165 [QCC53031.1]
  DV706_01290 [QCC53236.1]
  DV706_00190 [QCC53036.1]
  DV706_00180 [QCC53034.1]
  DV706_02530 [QCC53456.1]
  DV706_02435 [QCC53440.1]
  DV706_02445 [QCC53442.1]
  DV706_00170 [QCC53032.1]
  DV706_06445 [QCC54158.1]
  DV706_10770 [QCC54904.1]
  DV706_10775 [QCC54905.1]
  DV706_17100 [QCC56275.1]
  DV706_15980 [QCC56071.1]
  DV706_10055 (AglJ) [QCC54779.1]
  DV706_17080 [QCC56271.1]
  DV706_17090 [QCC56273.1]
  DV706_17105 [QCC56276.1]
  DV706_10765 [QCC54903.1]
GT4
  DV706_02485 [QCC53449.1]
  DV706_17415 [QCC56324.1]
  DV706_17800 [QCC56385.1]
  DV706_19945 [QCC56812.1]
  DV706_03810 [QCC55795.1]
  DV706_09220 [QCC54632.1]
  DV706_19870 [QCC56799.1]
GT20
  DV706_20075 [QCC56834.1]
GT66
  DV706_10780 [QCC54906.1]
GT81
  DV706_01365 [QCC53250.1]
  DV706_15905 [QCC56057.1]
GTnc
  DV706_19935 [QCC56810.1]